Lipoprotein biosynthesis (diacylglyceryl transfer) in Actinopolyspora mortivallis

Class: Protein modification. Proteins placed by automatic annotation (unreviewed entries).

Member: phosphatidylglycerol--prolipoprotein diacylglyceryl transferase (EC 2.5.1.145). Genes: lgt (CEP50_05405, A0A2T0GZ18)
  L-cysteinyl-[prolipoprotein] + a 1,2-diacyl-sn-glycero-3-phospho-(1'-sn-glycerol) = an S-1,2-diacyl-sn-glyceryl-L-cysteinyl-[prolipoprotein] + sn-glycerol 1-phosphate + H(+) [RHEA:56712]
